CTP biosynthesis via salvage pathway in Brettanomyces nanus

Class: Pyrimidine metabolism. Proteins placed by automatic annotation (unreviewed entries).

Sub-pathway: CTP from cytidine
Step 1 of 3: uridine/cytidine kinase (EC 2.7.1.48). Genes: FOA43_002052 (A0A875S4M7)
  uridine + ATP = UMP + ADP + H(+) [RHEA:16825]
  cytidine + ATP = CMP + ADP + H(+) [RHEA:24674]
